Organism: Occultella kanbiaonis HY044, genome GCF_009708215.1 (Actinomycetota); 2 of 2 orthologous groups of one pathway present.

- AdhE, Succinate-semialdehyde dehydrogenase (COG1012; EC 1.2.1.16): GKS42_RS01465 (WP_154792232.1, 518 aa), GKS42_RS02395 (WP_154792390.1, 476 aa), GKS42_RS02940 (WP_154792491.1, 484 aa), GKS42_RS06265 (WP_154793059.1, 296 aa), GKS42_RS06270 (WP_154793060.1, 482 aa), GKS42_RS06620 (WP_154793115.1, 1217 aa), GKS42_RS06935 (WP_154793170.1, 498 aa), GKS42_RS09015 (WP_154793518.1, 503 aa), GKS42_RS11125 (WP_210769358.1, 492 aa), GKS42_RS12220 (WP_154794073.1, 498 aa), GKS42_RS19715 (WP_154795368.1, 485 aa), GKS42_RS23850 (WP_154796091.1, 508 aa)
- PutA, Proline dehydrogenase (COG0506; EC 1.5.5.2): GKS42_RS06620 (WP_154793115.1, 1217 aa)

Pathway or system: Proline degradation.
